Reactions with no subsystem in Leucobacter massiliensis
Subsystem of 1686285.3 (emmamglass/ProbioticsAndWomensHealth), a genome-scale metabolic model of Leucobacter massiliensis. It holds 101 reactions and 111 genes.
The model names genes by KEGG entries, such as ltr:EVS81_09215. These are probably homologs, not this organism's own genes.

reaction | equation | compartment | EC | gene rule | PMID
R05659 | 2-Inosose → D-2,3-Diketo 4-deoxy-epi-inositol + H2O | cytosol | - | ltr:EVS81_09215 or gbr:Gbro_3595 or htu:Htur_4393 | -
O3-Acetyl-L-serine acetate-lyase (adding hydrogen sulfide) | H2S2O3 + O-Acetyl-L-serine + trdrd ⇌ Acetate + H+ + Sulfite + L-Cysteine + trdox | cytosol | 2.5.1.47, 2.5.1.49 | leu:Leucomu_12520 or pfla:Pflav_073950 or ltr:EVS81_13080 or ltr:EVS81_03405 or rva:Rvan_3579 | -
Hydrogen Sulfide Nadp Oxidoreductase | 3 H2O + NADP + H2S ⇌ NADPH + 5 H+ + Sulfite | cytosol | - | mche:BB28_12455 or pof:GS400_06035 | -
O-Succinylhomoserine (Thiol)-Lyase | L-Cysteine + O-Succinyl-L-homoserine → Cystathionine + Succinate + H+ | cytosol | 2.5.1.48 | mfol:DXT68_01430 | -
Protein biosynthesis | 0.5 L-Alanine + 0.25 L-Arginine + 0.5 L-Asparagine + 0.5 L-Aspartate + 0.05 L-Cysteine + 0.25 L-Glutamine + 0.5 L-Glutamate + 0.5 Glycine + 0.05 L-Histidine + 0.5 L-Isoleucine + 0.5 L-Leucine + 0.5 L-Lysine + 0.25 L-Methionine + 0.5 L-Phenylalanine + 0.25 L-Proline + 0.5 L-Serine + 0.5 L-Threonine + 0.05 L-Tryptophan + 0.25 L-Tyrosine + 0.5 L-Valine + H2O + 20 ATP → Protein biosynthesis + 20 ADP + 20 Phosphate | cytosol | - | - | -
Biomass Reaction | 0.4 Protein biosynthesis + 0.15 RNA transcription + 0.05 DNA replication + 0.05 Lipid + 0.2 Cofactor Pool + 20 H2O + 20 ATP → Biomass + 20 ADP + 20 Phosphate | cytosol | - | - | -
3'(2'),5'-BISPHOSPHATE-NUCLEOTIDASE-RXN | Adenosine 3-5-bisphosphate + H2O → AMP + Phosphate | cytosol | 3.1.3.7 | dal:Dalk_2742 or kst:KSMBR1_2007 or ltr:EVS81_02105 | -
2-dehydro-L-idonate:NADP+ 5-oxidoreductase | 2-Dehydro-D-galactonate + NADP ⇌ 2,5-diketo-D-gluconate + NADPH + H+ | cytosol | 1.1.1.274 | leu:Leucomu_05935 | -
Pled | 2 GTP ⇌ cdiGMP + 2 PPi + 2 H+ | cytosol | 2.7.7.65 | fra:Francci3_2523 or gba:J421_2715 or afw:Anae109_4141 or acp:A2cp1_0458 or samy:DB32_003737 or say:TPY_1892 or bsb:Bresu_2373 or des:DSOUD_1479 or abf:AMK58_05930 or ary:ATC04_14020 or mbu:Mbur_1899 or pcay:FRD00_14370 or din:Selin_2550 or rpod:E0E05_07375 | -
Phosphodiesterase (Misleading) | H2O + cdiGMP ⇌ 5'-Phosphoguanylyl(3'->5')guanosine + H+ | cytosol | 3.1.4.52 | kre:GWK63_07330 | -
UDP-glucose:ditrans,octacis-undecaprenyl-phosphate glucose phosphotransferase | (2Z,6Z,10Z,14Z,18Z,22Z,26Z,30Z,34E,38E)-3,7,11,15,19,23,27,31,35,39,43-undecamethyltetratetraconta-2,6,10,14,18,22,26,30,34,38,42-undecaen-1-yl phosphate + UDP-glucose ⇌ alpha-D-Glucopyranosyl-diphospho-ditrans,octacis-undecaprenol + UMP | cytosol | 2.7.8.31 | xcc:XCC2452 | -
GDP-mannose:D-Glc-beta-(1->4)-Glc-alpha-1-diphospho-ditrans,octacis-undecaprenol 3-alpha-mannosyltransferase | D-Glc-beta-(1->4)-Glc-alpha-1-diphospho-ditrans,octacis-undecaprenol + GDP-mannose ⇌ D-Man-alpha-(1->3)-D-Glc-beta-(1->4)-D-Glc-alpha-1-diphospho-ditrans,octacis-undecaprenol + GDP | cytosol | 2.4.1.252 | fes:HER31_17020 | -
Cytochrome C Oxidase | 4 Cytochrome c2+ + O2 + 4 H+ ⇌ 4 Cytochrome c3+ + 2 H2O | cytosol | 1.7.2.1, 1.9.3.1 | cqf:GBG65_17490 or leu:Leucomu_08350 or ltr:EVS81_01115 or ltr:EVS81_01120 or leb:G7066_06785 | -
Ferrocytochrome C Oxygen Oxidoreductase | 3 O2 + 12 H+ + 4 Cytochrome c2+ ⇌ 6 H2O + 4 Cytochrome c3+ | cytosol | - | - | -
GDP-mannose:GlcA-beta-(1->2)-D-Man-alpha-(1->3)-D-Glc-beta-(1->4)-D-Glc-alpha-1-diphospho-ditrans,octacis-undecaprenol 4-beta-mannosyltransferase | D-GlcA-beta-(1->2)-D-Man-alpha-(1->3)-D-Glc-beta-(1->4)-D-Glc-alpha-1-diphospho-ditrans,octacis-undecaprenol + GDP-mannose ⇌ D-Man-beta-(1,4)- GlcA-beta-(1,2)-D-Man-alpha-(1,3)-D-Glc-beta-(1,4)-Glc-alpha-1-diphosphoundecaprenol + GDP | cytosol | 2.4.1.251 | moy:CVS54_00661 | -
Monocarboxylic acid amide amidohydrolase | Monocarboxylic acid amide + H2O ⇌ NH3 + Carboxylic acid | cytosol | 3.5.1.4 | vei:Veis_0353 or mvq:MYVA_0904 or ltr:EVS81_09355 or ltr:EVS81_13490 or lagg:B0E33_10030 or mih:BJP65_08795 or mvq:MYVA_1393 | -
(S)-2-Aceto-2-hydroxybutanoate pyruvate-lyase (carboxylating) | 2-Oxobutyrate + 2-Hydroxyethyl-ThPP ⇌ 2-Aceto-2-hydroxybutanoate + TPP | cytosol | 2.2.1.6 | ltr:EVS81_02870 or leu:Leucomu_09965 or ltr:EVS81_02875 | -
(S)-2-Acetolactate pyruvate-lyase (carboxylating) | 2-Hydroxyethyl-ThPP + Pyruvate ⇌ TPP + (2S)-2-hydroxy-2-methyl-3-oxobutanoate | cytosol | 2.2.1.6 | ltr:EVS81_02870 or leu:Leucomu_09965 or ltr:EVS81_02875 | -
2-Acetolactate pyruvate-lyase (carboxylating) | Pyruvate + 2-Hydroxyethyl-ThPP ⇌ TPP + ALCTT | cytosol | 2.2.1.6 | ltr:EVS81_02870 or leu:Leucomu_09965 or ltr:EVS81_02875 | -
(5-L-Glutamyl)-Peptide:Se-Methylselenocysteine 5-Glutamyltransferase | Se-Methylselenocysteine + (5-L-Glutamyl)-peptide ⇌ 5-L-Glutamyl-Se-methylselenocysteine + Peptide | cytosol | 2.3.2.2 | leu:Leucomu_12695 | -
gamma-glutamyltranspeptidase family protein | Leukotriene C4 + H2O ⇌ LTD4 + 2-Aminoglutaric acid | cytosol | 2.3.2.2 | leu:Leucomu_12695 | -
Gamma Glutamyl Beta Aminopropiononitrile Amidohydrolase | 2-Aminoglutaric acid + H+ + L-3-Cyanoalanine → gamma-Glutamyl-3-aminopropiononitrile + H2O + CO2 | cytosol | - | leu:Leucomu_12695 | -
Gallate:oxygen 4,5-oxidoreductase (decyclizing) | Gallate + O2 → 4-Carboxy-2-hydroxyhexa-2,4-dienedioate + 2 H+ | cytosol | 1.13.11.8 | artp:E5206_14135 | -
(3R)-3-hydroxyacyl-CoA hydro-lyase | (R)-3-Hydroxyacyl-CoA ⇌ trans-2-Enoyl-CoA + H2O | cytosol | 4.2.1.119 | naj:B1756_11370 | -
Methanol Hydrogen Peroxide Oxidoreductase | H2O2 + Methanol → 2 H2O + Formaldehyde | cytosol | 1.11.1.21, 1.11.1.6, 1.11.1.7 | leu:Leucomu_14860 or mwa:E4K62_10590 or hda:BB347_06100 | -
dTDPglucose 4-epimerase | dTDPglucose ⇌ dTDP-galactose | cytosol | 5.1.3.2 | mcab:HXZ27_04050 or ltr:EVS81_11645 or cai:Caci_0994 or pfz:AV641_02710 | -
Atp:L-Selenomethione S-Adenosyltransferase | Selenomethionine + H2O + ATP ⇌ Se-Adenosylselenomethionine + Phosphate + PPi + H+ | cytosol | 2.5.1.6 | ltr:EVS81_14810 | -
2-Propyn-1-al:NAD+ oxidoreductase | 2-Propyn-1-al + H2O + NAD ⇌ Propynoate + NADH + 2 H+ | cytosol | 1.2.1.3 | ltr:EVS81_11830 or rhod:AOT96_30700 or bme:BMEII0141 | -
4a-hydroxytetrahydrobiopterin hydro-lyase | 4a-Hydroxytetrahydrobiopterin ⇌ Dihydrobiopterin + H2O | cytosol | 4.2.1.96 | gry:D7I44_15635 or oek:FFI11_017135 | -
Histidinol dehydrogenase | H2O + 2 NAD + L-Histidinol ⇌ 2 NADH + 3 H+ + L-Histidine | cytosol | 1.1.1.23 | ltr:EVS81_01145 or fis:FIS3754_33420 | -
Cyanoglycoside glucohydrolase | Cyanoglycoside + H2O ⇌ Cyanohydrin + D-Glucose | cytosol | 3.2.1.21 | noa:BKM31_32915 or now:GBF35_11770 or mfol:DXT68_14260 | -
Dihydrolipoamide Dehydrogenase | NAD + Dihydrolipoamide ⇌ NADH + H+ + Lipoamide | cytosol | 1.8.1.4 | rfs:C1I64_15755 or tcu:Tcur_3092 or ltr:EVS81_00500 | -
PYRUVATEDECARB-RXN | Lipoamide + Pyruvate + H+ → S-Acetyldihydrolipoamide + CO2 | cytosol | 1.2.4.1 | ltr:EVS81_09085 or ltr:EVS81_09080 or ltr:EVS81_00365 | -
3-Methyl-2-Oxobutanoate:Lipoamide Oxidoreductase(Decarboxylating And Acceptor-2-Methylpropanoylating) | H+ + 3-Methyl-2-oxobutanoate + Lipoamide → S-(2-Methylpropionyl)-dihydrolipoamide + CO2 | cytosol | 1.2.4.4 | phm:PSMK_10410 | -
2-oxoisovalerate dehydrogenase, putative / 3-methyl-2-oxobutanoate dehydrogenase, putative / branched-chain alpha-keto acid dehydrogenase E1 alpha subunit, putative | 2-Oxo-3-methylvalerate + H+ + Lipoamide ⇌ S-(2-Methylbutanoyl)-dihydrolipoamide + CO2 | cytosol | 1.2.4.4 | phm:PSMK_10410 | -
Acetaldehyde oxime hydro-lyase | Aldoxime ⇌ H2O + R-CN | cytosol | 4.99.1.5 | noh:G5V57_16060 | -
2-Methyl-3-oxopropanoate:NAD+ oxidoreductase (CoA-propanoylating) | 3-Oxo-2-methylpropanoate + NAD + CoA ⇌ NADH + CO2 + Propionyl-CoA | cytosol | 1.2.1.27 | ltr:EVS81_11315 | -
ATP:adenylylsulfate 3'-phosphotransferase | Adenylylselenate + ATP ⇌ 3'-Phosphoadenylylselenate + ADP + H+ | cytosol | 2.7.1.25 | cgd:CR3_0514 or bbt:BBta_6984 or cdq:BOQ54_18705 or xau:Xaut_1400 or rpc:RPC_4017 | -
Se-Adenosylselenohomocysteine hydrolase | Se-Adenosylselenohomocysteine + H2O ⇌ Selenohomocysteine + Adenosine | cytosol | 3.3.1.1 | ltr:EVS81_02170 | -
Purine-Nucleoside:Phosphate Ribosyltransferase | Purine + Ribose 1-phosphate → Nebularine + Phosphate | cytosol | 2.4.2.1 | ltr:EVS81_11250 | -
CTP:tRNA cytidylyltransferase | tRNA with a 3' cytidine + CTP ⇌ tRNA with a 3' CC + PPi + H+ | cytosol | 2.7.7.72 | chu:CHU_2535 | -
ATP:tRNA adenylyltransferase | tRNA with a 3' CC + ATP ⇌ tRNA with a 3' CCA end + PPi + H+ | cytosol | 2.7.7.72 | chu:CHU_2535 | -
Aconitate Hydratase, Glyoxysome | Citrate ⇌ Isocitrate | cytosol | 4.2.1.3 | ltr:EVS81_00570 | -
rxn03282 | 5beta-Cholestane-3alpha,7alpha,26-triol + NAD ⇌ NADH + H+ + 3alpha,7alpha-Dihydroxy-5beta-cholestan-26-al | cytosol | 1.1.1.1 | ret:RHE_CH00460 or trb:HB776_18375 or pca:Pcar_2506 | -
3alpha,7alpha-Dihydroxy-5beta-cholestan-26-al:NAD+ oxidoreductase | 3alpha,7alpha-Dihydroxy-5beta-cholestan-26-al + H2O + NAD ⇌ 3alpha,7alpha-Dihydroxy-5beta-cholestanate + NADH + 2 H+ | cytosol | 1.2.1.3 | ltr:EVS81_11830 or rhod:AOT96_30700 or bme:BMEII0141 | -
4-Carboxy-4-hydroxy-2-oxoadipate hydro-lyase | 4-Carboxy-4-hydroxy-2-oxoadipate ⇌ 4-Carboxy-2-oxo-3-hexenedioate + H2O | cytosol | 4.2.1.80 | ebw:BWG_0239 | -
NADH:(quinone-acceptor) oxidoreductase | Vitamin K + NADH + H+ ⇌ Reduced Vitamin K + NAD | cytosol | 1.6.5.2 | pact:CA264_10595 | -
glutathione-disulfide reductase | NADH + H+ + Oxidized glutathione ⇌ NAD + 2 GSH | cytosol | 1.8.1.7 | rce:RC1_1589 | -
[enzyme]-S-sulfanylcysteine:tRNA-uridine sulfurtransferase(ATP-hydrolysing) | tRNA uridine + C15812 + ATP ⇌ tRNA containing s2U + C15811 + PPi + AMP | cytosol | 2.8.1.4 | leu:Leucomu_06430 | -
R05617_c | 14 Farnesylfarnesylgeraniol + 37 1-4-Dihydroxy-2-naphthoate ⇌ 47 2dmmq7 + 27 CO2 + 14 PPi + 135 H+ | cytosol | - | leu:Leucomu_12815 | -
Protein N6 Octanoyl Lysine Sulfur Sulfurtransferase | 2 S + S-Adenosyl-L-methionine + Protein N6-(octanoyl)lysine ⇌ L-Methionine + H+ + 5'-Deoxyadenosine + Protein N6-(lipoyl)lysine | cytosol | - | ltr:EVS81_02645 | -
N-Acetylmuramoyl-Ala amidohydrolase | N-Acetylmuramoyl-Ala + H2O ⇌ N-Acetyl-D-muramoate + L-Alanine | cytosol | 3.5.1.28 | sala:ESZ53_09815 | -
Fadh2:Nad+ Oxidoreductase | NADH + FAD + H+ ⇌ NAD + FADH2 | cytosol | 1.5.1.37 | src:M271_04295 | -
Reduced-Riboflavin:Nad+ Oxidoreductase | NADH + 2 H+ + Riboflavin ⇌ Reduced riboflavin + NAD | cytosol | 1.5.1.30, 1.5.1.41 | src:M271_04295 | -
Glycodeoxycholate amidohydrolase | Glycodeoxycholate + H2O ⇌ Deoxycholate + Glycine | cytosol | 3.5.1.24 | diz:CT688_16215 | -
Taurodeoxycholate amidohydrolase | Taurodeoxycholate + H2O ⇌ Taurine + Deoxycholate | cytosol | 3.5.1.24 | diz:CT688_16215 | -
Os03g0599800 protein | UDP-L-arabinofuranose ⇌ UDP-L-arabinose | cytosol | 5.4.99.30 | ltr:EVS81_11770 | -
ATP:N-acetyl-D-glucosamine 1-phosphotransferase | N-Acetyl-beta-D-glucosamine + ATP ⇌ 2-acetamido-2-deoxy-1-O-phosphonato-alpha-D-glucopyranose + ADP + H+ | cytosol | 2.7.1.162 | mro:MROS_1678 | -
Udp Glucose Nad 6 Oxidoreductase | H2O + NAD + UDP-glucose → NADH + 4 H+ + UDPglucuronate | cytosol | - | coo:CCU_15170 | -
Nicotinate Nucleotide Pyrophosphate Phosphoribosyltransferase Carboxylating | H+ + 5 PRPP + 3 Quinolinate → 13 CO + 6 PPi + 3 Nicotinate ribonucleotide | cytosol | - | ltr:EVS81_04660 | -
Malate Oxidase | O2 + L-Malate → H2O2 + Oxaloacetate | cytosol | 1.1.3.3 | ltr:EVS81_11960 | -
Glucose 6-Phosphate Dehydrogenase (G6P-A) | NADP + 6-O-phosphonato-alpha-D-glucopyranose ⇌ NADPH + H+ + 6-phospho-D-glucono-1-5-lactone | cytosol | 1.1.1.49 | ltr:EVS81_00970 | -
biotin carboxylase | ATP + H2CO3 + Holo-[carboxylase] ⇌ Carboxybiotin-carboxyl-carrier protein + ADP + Phosphate + H+ | cytosol | 6.3.4.14 | ltr:EVS81_07525 | -
tRNA-guanine:queuine tRNA-ribosyltransferase | Base Q + tRNA guanine ⇌ tRNA queuine + Guanine | cytosol | 2.4.2.29 | ltr:EVS81_14520 | -
4-(phosphonooxy)threonine:NAD oxidoreductase | NAD + 4-(Phosphonooxy)-threonine → NADH + CO2 + 3-Amino-2-oxopropyl phosphate | cytosol | 1.1.1.262 | rhj:HZY79_12550 | -
Dolichyl-phosphate-D-mannose:protein O-D-mannosyltransferase | Protein serine + Dolichyl phosphate D-mannose ⇌ O-D-Mannosylprotein + H+ + Dolichyl phosphate | cytosol | 2.4.1.109 | ltr:EVS81_06665 | -
diacylglycerol kinase (n-C16:0) | 1,2-Diacyl-sn-glycerol dihexadecanoyl + ATP ⇌ 1,2-dihexadecanoyl-sn-glycerol 3-phosphate + ADP | cytosol | 2.7.1.107 | - | -
CDP-Diacylglycerol pyrophostatase (n-C16:0) | CDP-1,2-dihexadecanoylglycerol + H2O ⇌ CMP + H+ + 1,2-dihexadecanoyl-sn-glycerol 3-phosphate | cytosol | 3.6.1.26 | - | -
Phospholipase A1 (phosphatidate, n-C16:0) (periplasm) | H2O + 1,2-dihexadecanoyl-sn-glycerol 3-phosphate ⇌ H+ + Palmitate + 2-hexadecanoyl-sn-glycerol 3-phosphate | cytosol | 3.1.1.32 | - | -
Lysophospholipase L2 (2-acylglycerophosphotidate, n-C16:0) | 2-hexadecanoyl-sn-glycerol 3-phosphate + H2O ⇌ 2 H+ + Glycerol-3-phosphate + Palmitate | cytosol | 3.1.1.5 | - | -
Phosphatidylglycerol synthase (n-C14:0) | CDP-1,2-ditetradecanoylglycerol + Glycerol-3-phosphate ⇌ Phosphatidylglycerophosphate ditetradecanoyl + CMP | cytosol | 2.7.8.5 | - | -
Lipid composition | 0.005 Phosphatidylglycerophosphate dihexadecanoyl + 0.005 Phosphatidylglycerol dioctadecanoyl + 0.005 Diglucosyl-1,2 dimyristoylglycerol + 0.005 Monoglucosyl-1,2 dimyristoylglycerol + 0.005 Phosphatidylglycerophosphate ditetradecanoyl + 0.005 Diglucosyl-1,2 dipalmitoylglycerol + 0.005 Monoglucosyl-1,2 dipalmitoylglycerol → Lipid | cytosol | - | - | -
Phosphatidylglycerol synthase (n-C16:0) | Glycerol-3-phosphate + CDP-1,2-dihexadecanoylglycerol ⇌ CMP + Phosphatidylglycerophosphate dihexadecanoyl | cytosol | 2.7.8.5 | - | -
Lysophospholipase L2 (2-acylglycerophosphotidate, n-C14:0) | H2O + 2-tetradecanoyl-sn-glycerol 3-phosphate ⇌ 2 H+ + Glycerol-3-phosphate + Myristic acid | cytosol | 3.1.1.5 | - | -
Lysophospholipase L2 (2-acylglycerophosphotidate, n-C18:0) | H2O + 2-octadecanoyl-sn-glycerol 3-phosphate ⇌ 2 H+ + Glycerol-3-phosphate + ocdca | cytosol | 3.1.1.5 | - | -
Phospholipase A1 (phosphatidate, n-C18:0) (periplasm) | 1,2-dioctadecanoyl-sn-glycerol 3-phosphate + H2O ⇌ ocdca + 2-octadecanoyl-sn-glycerol 3-phosphate + H+ | cytosol | 3.1.1.32 | - | -
Fatty acid oxidation (octadecanoate:ubiquinone) | 8 H2O + ATP + 8 NAD + 9 CoA + ocdca + 8 Ubiquinone-8 ⇌ 8 NADH + PPi + AMP + 9 Acetyl-CoA + 9 H+ + 8 Ubiquinol-8 | cytosol | - | - | -
Fatty acid oxidation (hexadecanoate:ubiquinone) | 7 H2O + ATP + 7 NAD + 8 CoA + Palmitate + 7 Ubiquinone-8 ⇌ 7 Ubiquinol-8 + 7 NADH + PPi + AMP + 8 Acetyl-CoA + 8 H+ | cytosol | - | - | -
Fatty acid oxidation (tetradecanoate:ubiquinone) | 6 H2O + ATP + 6 NAD + 7 CoA + Myristic acid + 6 Ubiquinone-8 ⇌ 6 NADH + PPi + AMP + 7 Acetyl-CoA + 7 H+ + 6 Ubiquinol-8 | cytosol | - | - | -
Cofactor Pool | 0.005 Ca2+ + 0.005 BIOT + 0.005 PAN + 0.005 Pyridoxol + 0.005 Folate + 0.005 Nicotinamide + 0.005 ABEE + 0.005 Riboflavin + 0.005 Thiamin + 0.005 Co2+ + 0.005 Mn2+ + 0.005 Mg + 0.005 Na+ + 0.005 Fe2+ + 0.005 K+ + 0.005 Cl- + 0.005 Acetyl-CoA + 0.0005 CoA + 0.0005 FAD + 0.005 NAD + 0.005 NADH + 0.005 NADP + 0.005 NADPH + 0.005 ATP + 0.005 ADP + 0.5 Phosphate + 0.005 PPi + 0.005 GTP + 0.005 GDP → Cofactor Pool | cytosol | - | - | -
Fatty acid oxidation (octadecanoate) | 8 NADH + PPi + AMP + 9 Acetyl-CoA + 9 H+ + 8 FADH2 → 8 H2O + ATP + 8 NAD + 9 CoA + 8 FAD + ocdca | cytosol | - | - | -
Phospholipase A1 (phosphatidate, n-C14:0) (periplasm) | H2O + 1,2-ditetradecanoyl-sn-glycerol 3-phosphate ⇌ Myristic acid + 2-tetradecanoyl-sn-glycerol 3-phosphate + H+ | cytosol | 3.1.1.32 | - | -
diacylglycerol kinase (n-C14:0) | 1,2-Diacyl-sn-glycerol ditetradecanoyl + ATP ⇌ 1,2-ditetradecanoyl-sn-glycerol 3-phosphate + ADP | cytosol | 2.7.1.107 | - | -
CDP-Diacylglycerol pyrophostatase (n-C14:0) | CDP-1,2-ditetradecanoylglycerol + H2O ⇌ CMP + H+ + 1,2-ditetradecanoyl-sn-glycerol 3-phosphate | cytosol | 3.6.1.26 | - | -
nitrite oxidase | O2 + 2 Nitrite → 2 Nitrate + 2 H+ | cytosol | - | - | -
DNA replication | dATP + 0.5 dCTP + TTP + 0.5 dGTP + 4 ATP + H2O → DNA replication + 4 ADP + 4 Phosphate + PPi | cytosol | - | - | -
Sodium Pump | 3 Na+ [extracellular] + H2O [extracellular] + ATP [cytosol] + 2 K+ [extracellular] ⇌ 2 K+ [cytosol] + 3 Na+ [cytosol] + ADP [cytosol] + Phosphate [cytosol] + H+ [cytosol] | several | 3.6.3.9, 7.2.2.l | - | -
L-Arginine,NADPH:oxygen oxidoreductase (nitric-oxide-forming) | NADPH + 3 O2 + 2 L-Arginine → 2 H2O + NADP + H+ + 2 Citrulline + 2 NO | cytosol | 1.14.13.39 | - | -
L-Aspartate:ammonia ligase (ADP-forming) | ATP + NH3 + L-Aspartate → L-Asparagine + ADP + Phosphate + H+ | cytosol | 6.3.1.4 | - | -
Hydrogen selenide:NADP+ oxidoreductase | 3 H2O + 3 NADPH + Selenide ⇌ 3 NADP + 10 H+ + Selenite | cytosol | 1.8.1.2 | - | -
myristoyl-UDP-glucosyltransferase (monoglucosyl) | UDP-glucose + 1,2-Diacyl-sn-glycerol ditetradecanoyl ⇌ UDP + Monoglucosyl-1,2 dimyristoylglycerol | cytosol | - | - | -
myristoyl-UDP-glucosyltransferase (diglucosyl) | UDP-glucose + Monoglucosyl-1,2 dimyristoylglycerol ⇌ UDP + Diglucosyl-1,2 dimyristoylglycerol | cytosol | - | - | -
palmitoyl-UDP-glucosyltransferase (monoglucosyl) | UDP-glucose + 1,2-Diacyl-sn-glycerol dihexadecanoyl ⇌ UDP + Monoglucosyl-1,2 dipalmitoylglycerol | cytosol | - | - | -
palmitoyl-UDP-glucosyltransferase (diglucosyl) | Monoglucosyl-1,2 dipalmitoylglycerol + UDP-glucose ⇌ Diglucosyl-1,2 dipalmitoylglycerol + UDP | cytosol | - | - | -
NCAIR synthetase and NCAIR mutase | ATP + H2CO3 + AIR → ADP + Phosphate + H+ + 5'-Phosphoribosyl-4-carboxy-5-aminoimidazole | cytosol | - | - | -
para-aminobenzoate synthetase component II | L-Glutamine + Chorismate → Pyruvate + L-Glutamate + H+ + ABEE | cytosol | - | - | -
RNA transcription | 0.5 CTP + 0.5 UTP + 2 ATP + 0.5 GTP + H2O → RNA transcription + 2 ADP + 2 Phosphate + PPi | cytosol | - | - | -
rxn41598_c | 40 H2O + 40 ATP + N2 + 12 Reduced-ferredoxins ⇌ 40 ADP + 40 Phosphate + 2 NH3 + 26 H+ + 3 H2 + 12 Oxidized-ferredoxins | cytosol | 1.18.6.2 | - | -
Zeta Carotene Hydrogen Donor Oxygen Oxidoreductase | Neurosporene + H2 → zeta-Carotene | cytosol | - | aau:AAur_0318 or moc:BB934_38285 | -
cardiolipin synthase (periplasmic, n-C18:0) | 2 Phosphatidylglycerol dioctadecanoyl ⇌ cardiolipin tetraoctadecanoyl + Glycerol | cytosol | - | - | -
cardiolipin hydrolase (periplasm, n-C18:0) | cardiolipin tetraoctadecanoyl + H2O ⇌ 1,2-dioctadecanoyl-sn-glycerol 3-phosphate + Phosphatidylglycerol dioctadecanoyl | cytosol | - | - | -

Genes: ltr:EVS81_09215, gbr:Gbro_3595, htu:Htur_4393, leu:Leucomu_12520, pfla:Pflav_073950, ltr:EVS81_13080, ltr:EVS81_03405, rva:Rvan_3579, dal:Dalk_2742, kst:KSMBR1_2007, ltr:EVS81_02105, leu:Leucomu_05935, fra:Francci3_2523, gba:J421_2715, afw:Anae109_4141, acp:A2cp1_0458, samy:DB32_003737, say:TPY_1892, bsb:Bresu_2373, des:DSOUD_1479, abf:AMK58_05930, ary:ATC04_14020, mbu:Mbur_1899, pcay:FRD00_14370, din:Selin_2550, rpod:E0E05_07375, xcc:XCC2452, fes:HER31_17020, cqf:GBG65_17490, leu:Leucomu_08350, ltr:EVS81_01115, ltr:EVS81_01120, leb:G7066_06785, moy:CVS54_00661, vei:Veis_0353, mvq:MYVA_0904, ltr:EVS81_09355, ltr:EVS81_13490, lagg:B0E33_10030, mih:BJP65_08795, mvq:MYVA_1393, ltr:EVS81_02870, leu:Leucomu_09965, ltr:EVS81_02875, leu:Leucomu_12695, artp:E5206_14135, naj:B1756_11370, ltr:EVS81_09085, ltr:EVS81_09080, ltr:EVS81_00365, leu:Leucomu_14860, mwa:E4K62_10590, hda:BB347_06100, mcab:HXZ27_04050, ltr:EVS81_11645, cai:Caci_0994, pfz:AV641_02710, ltr:EVS81_14810, aau:AAur_0318, moc:BB934_38285, ltr:EVS81_11830, rhod:AOT96_30700, bme:BMEII0141, gry:D7I44_15635, oek:FFI11_017135, ltr:EVS81_01145, fis:FIS3754_33420, noa:BKM31_32915, now:GBF35_11770, mfol:DXT68_14260, rfs:C1I64_15755, tcu:Tcur_3092, ltr:EVS81_00500, noh:G5V57_16060, phm:PSMK_10410, ltr:EVS81_11315, mche:BB28_12455, pof:GS400_06035, cgd:CR3_0514, bbt:BBta_6984, cdq:BOQ54_18705, xau:Xaut_1400, rpc:RPC_4017, ltr:EVS81_02170, ltr:EVS81_11250, chu:CHU_2535, ltr:EVS81_00570, ret:RHE_CH00460, trb:HB776_18375, pca:Pcar_2506, ebw:BWG_0239, pact:CA264_10595, rce:RC1_1589, leu:Leucomu_06430, leu:Leucomu_12815, mfol:DXT68_01430, ltr:EVS81_02645, sala:ESZ53_09815, src:M271_04295, diz:CT688_16215, ltr:EVS81_11770, mro:MROS_1678, kre:GWK63_07330, coo:CCU_15170, ltr:EVS81_04660, ltr:EVS81_11960, ltr:EVS81_00970, ltr:EVS81_07525, ltr:EVS81_14520, rhj:HZY79_12550, ltr:EVS81_06665